LPS lipid A biosynthesis in Pasteurella dagmatis ATCC 43325

Class: Bacterial outer membrane biogenesis. Proteins placed by automatic annotation (unreviewed entries).

Member: glucosamine-1-phosphate N-acetyltransferase (EC 2.3.1.157); UDP-N-acetylglucosamine diphosphorylase (EC 2.7.7.23). Genes: glmU (HMPREF0621_1905, C9PSD1)
  alpha-D-glucosamine 1-phosphate + acetyl-CoA = N-acetyl-alpha-D-glucosamine 1-phosphate + CoA + H(+) [RHEA:13725]
  N-acetyl-alpha-D-glucosamine 1-phosphate + UTP + H(+) = UDP-N-acetyl-alpha-D-glucosamine + diphosphate [RHEA:13509]
Member: UDP-3-O-(3-hydroxymyristoyl)glucosamine N-acyltransferase (EC 2.3.1.191). Genes: lpxD (HMPREF0621_0513, C9PND9)
  a UDP-3-O-[(3R)-3-hydroxyacyl]-alpha-D-glucosamine + a (3R)-hydroxyacyl-[ACP] = a UDP-2-N,3-O-bis[(3R)-3-hydroxyacyl]-alpha-D-glucosamine + holo-[ACP] + H(+) [RHEA:53836]
Member: lipid-A-disaccharide synthase (EC 2.4.1.182). Genes: lpxB (HMPREF0621_0510, C9PND6)
  a lipid X + a UDP-2-N,3-O-bis[(3R)-3-hydroxyacyl]-alpha-D-glucosamine = a lipid A disaccharide + UDP + H(+) [RHEA:67828]
